Pathway: Dopaminergic synapse - Globicephala melas (long-finned pilot whale)
KEGG pathway gmf04728
Organism: Globicephala melas (long-finned pilot whale) (Eukaryotes > Animals > Mammals > Artiodactyla)
Projected from a reference pathway through KEGG orthologs, so not all of it need apply to this organism.
Class: Organismal Systems > Nervous system

[Interactions and regulation (reference wiring, genes placed by orthology)]
* Dopamine activates DRD2, DRD1, DRD5 and DRD3/DRD4.
* DRD2 indirectly inhibits TH.
* DRD5 activates GNAQ and GNAS/GNAL/138842343 [GNAS].
* GNAS/GNAL/138842343 [GNAS] activates ADCY5.
* ADCY5 activates 3',5'-Cyclic AMP.
* 3',5'-Cyclic AMP activates PRKACB/PRKACA.
* PRKACB/PRKACA activates CREB1 group (CREB1, ATF2, ATF4, CREB3L4, CREB3L2, CREB3L1, CREB3L3, CREB3, CREB5, ATF6B), PPP1R1B, CACNA1C/CACNA1D, GRIN2A/GRIN2B and GRIA1 group (GRIA1, GRIA2, GRIA3, GRIA4) by phosphorylation.
* PRKACB/PRKACA indirectly activates MAPK11 group (MAPK11, MAPK12, MAPK13, MAPK14, MAPK9, MAPK10, MAPK8).
* PRKACB/PRKACA inhibits SCN1A by phosphorylation.
* MAPK11 group activates FOS.
* PPP1R1B inhibits PPP1CA/PPP1CB/PPP1CC.
* PPP1CA/PPP1CB/PPP1CC inhibits CACNA1C/CACNA1D, GRIN2A/GRIN2B and GRIA1 group by dephosphorylation.
* GNAQ activates PLCB3 group (PLCB3, PLCB2, PLCB4, PLCB1).
* PLCB3 group activates D-myo-Inositol 1,4,5-trisphosphate and Diacylglycerol.
* D-myo-Inositol 1,4,5-trisphosphate activates ITPR1/ITPR2.
* Diacylglycerol activates PRKCA/PRKCB/PRKCG.
* PRKCA/PRKCB/PRKCG activates FOS.
* DRD1 activates GNAQ and GNAS/GNAL/138842343 [GNAS].
* DRD1 binds CALY.
* DRD2 activates SLC6A3.
* DRD2 activates GNAI1 group (GNAI1, GNAI2, GNAI3, GNAO1, GNB1, GNB2, GNB4, GNB5, GNG3, GNG4, GNG5, GNG7, GNG8, GNG10, GNG12, GNG14, GNG13, GNGT2, 115853693 [GNG11], 115853512 [GNGT1]) and the complex of ARRB1/ARRB2 + PPP2CB group (PPP2CB, PPP2CA, PPP2R1B, PPP2R1A, PPP2R2D, PPP2R2B, PPP2R2C, PPP2R2A, PPP2R3B, PPP2R3C, PPP2R3A, PPP2R5B, PPP2R5E, PPP2R5D, PPP2R5A, PPP2R5C).
* GNAI1 group activates KCNJ3 group (KCNJ3, KCNJ6, KCNJ9, KCNJ5) and PLCB3 group.
* GNAI1 group inhibits CACNA1A/CACNA1B, SCN1A and ADCY5.
* DRD3/DRD4 activates GNAI1 group.
* Calcium cation activates CALM2 group (CALM2, CALM3, CALM1, CALML4, 115842197 [CALM], 115849936 [CALM], 115850276 [CALM]), PRKCA/PRKCB/PRKCG and CREB1 group.
* CALM2 group activates PPP3CC/PPP3CB/PPP3CA and CAMK2A group (CAMK2A, CAMK2G, CAMK2D, CAMK2B).
* PPP3CC/PPP3CB/PPP3CA inhibits PPP1R1B and CACNA1C/CACNA1D by dephosphorylation.
* PPP2CB group inhibits AKT3/AKT2/AKT1 by dephosphorylation.
* AKT3/AKT2/AKT1 inhibits GSK3A/GSK3B by phosphorylation.
* GSK3A/GSK3B indirectly inhibits GRIN2A/GRIN2B and the complex of KIF5B/KIF5C/KIF5A + GRIA1 group.
* GSK3A/GSK3B indirectly activates the complex of CLOCK + BMAL1.

[Genes]
* MAOA (115841198): monoamine oxidase [K00274; EC 1.4.3.4]
* MAOB (115841199): monoamine oxidase [K00274; EC 1.4.3.4]
* TH (115840341): tyrosine 3-monooxygenase [K00501; EC 1.14.16.2]
* COMT (115841981): catechol O-methyltransferase [K00545; EC 2.1.1.6]
* TOMT (132597683): catechol O-methyltransferase [K00545; EC 2.1.1.6]
* DDC (115860986): aromatic-L-amino-acid/L-tryptophan decarboxylase [K01593; EC 4.1.1.28, 4.1.1.105]
* 115842197: calmodulin-like [K02183]
* 115849936: calmodulin-1-like [K02183]
* 115850276: calmodulin-1-like [K02183]
* CALM2 (115854042): (RefSeq) calmodulin-2 isoform X2 [K02183]
* CALM3 (115862264): (RefSeq) calmodulin-3 [K02183]
* CALM1 (115867335): (RefSeq) calmodulin-1 [K02183]
* CALML4 (138842553): (RefSeq) LOW QUALITY PROTEIN: calmodulin-like protein 4 [K02183]
* CLOCK (115865644): circadian locomoter output cycles kaput protein [K02223; EC 2.3.1.48]
* BMAL1 (115839583): aryl hydrocarbon receptor nuclear translocator-like protein 1 [K02296]
* PRKCA (115842743): (RefSeq) protein kinase C alpha type [K02677; EC 2.7.11.13]
* GSK3B (115853832): glycogen synthase kinase 3 beta [K03083; EC 2.7.11.26]
* PPP2R1B (115842119): serine/threonine-protein phosphatase 2A regulatory subunit A [K03456]
* PPP2R1A (115847698): serine/threonine-protein phosphatase 2A regulatory subunit A [K03456]
* DRD1 (115838724): dopamine receptor D1 [K04144]
* DRD2 (115842383): dopamine receptor D2 [K04145]
* DRD3 (115842176): dopamine receptor D3 [K04146]
* DRD4 (115849561): dopamine receptor D4 [K04147]
* CACNA1A (115865532): voltage-dependent calcium channel P/Q type alpha-1A [K04344]
* PRKACB (115858306): protein kinase A [K04345; EC 2.7.11.11]
* PRKACA (115865255): protein kinase A [K04345; EC 2.7.11.11]
* GNG12 (115858246): guanine nucleotide-binding protein G(I)/G(S)/G(O) subunit gamma-12 [K04347]
* GNG14 (115865304): guanine nucleotide-binding protein G(I)/G(S)/G(O) subunit gamma-12 [K04347]
* PPP3CC (115840115): serine/threonine-protein phosphatase 2B catalytic subunit [K04348; EC 3.1.3.16]
* PPP3CB (115856381): serine/threonine-protein phosphatase 2B catalytic subunit [K04348; EC 3.1.3.16]
* PPP3CA (115858048): serine/threonine-protein phosphatase 2B catalytic subunit [K04348; EC 3.1.3.16]
* PPP2R2D (115839858): serine/threonine-protein phosphatase 2A regulatory subunit B [K04354]
* PPP2R2B (115844207): serine/threonine-protein phosphatase 2A regulatory subunit B [K04354]
* PPP2R2C (115846421): serine/threonine-protein phosphatase 2A regulatory subunit B [K04354]
* PPP2R2A (115864915): serine/threonine-protein phosphatase 2A regulatory subunit B [K04354]
* ATF4 (115852776): cyclic AMP-dependent transcription factor ATF-4 [K04374]
* FOS (115839720): (RefSeq) protein c-Fos [K04379]
* PPP2CB (115840112): (RefSeq) serine/threonine-protein phosphatase 2A catalytic subunit beta isoform [K04382; EC 3.1.3.16]
* PPP2CA (138842623): (RefSeq) serine/threonine-protein phosphatase 2A catalytic subunit alpha isoform [K04382; EC 3.1.3.16]
* ARRB1 (115841779): (RefSeq) beta-arrestin-1 isoform X2 [K04439]
* ARRB2 (115856137): (RefSeq) beta-arrestin-2 isoform X1 [K04439]
* MAPK9 (115846189): mitogen-activated protein kinase 8/9/10 (c-Jun N-terminal kinase) [K04440; EC 2.7.11.24]
* MAPK10 (115847309): mitogen-activated protein kinase 8/9/10 (c-Jun N-terminal kinase) [K04440; EC 2.7.11.24]
* MAPK8 (115847633): mitogen-activated protein kinase 8/9/10 (c-Jun N-terminal kinase) [K04440; EC 2.7.11.24]
* MAPK11 (115852631): p38 MAP kinase [K04441; EC 2.7.11.24]
* MAPK12 (115852632): p38 MAP kinase [K04441; EC 2.7.11.24]
* MAPK13 (115860778): p38 MAP kinase [K04441; EC 2.7.11.24]
* MAPK14 (115860779): p38 MAP kinase [K04441; EC 2.7.11.24]
* ATF2 (115849812): cyclic AMP-dependent transcription factor ATF-2 [K04450]
* AKT3 (115859512): RAC serine/threonine-protein kinase [K04456; EC 2.7.11.1]
* AKT2 (115862431): RAC serine/threonine-protein kinase [K04456; EC 2.7.11.1]
* AKT1 (115867161): RAC serine/threonine-protein kinase [K04456; EC 2.7.11.1]
* CAMK2A (115840758): calcium/calmodulin-dependent protein kinase (CaM kinase) II [K04515; EC 2.7.11.17]
* CAMK2G (115856389): calcium/calmodulin-dependent protein kinase (CaM kinase) II [K04515; EC 2.7.11.17]
* CAMK2D (115857192): calcium/calmodulin-dependent protein kinase (CaM kinase) II [K04515; EC 2.7.11.17]
* CAMK2B (115860938): calcium/calmodulin-dependent protein kinase (CaM kinase) II [K04515; EC 2.7.11.17]
* GNAO1 (115847844): guanine nucleotide-binding protein G(o) subunit alpha [K04534]
* GNB1 (115865985): guanine nucleotide-binding protein G(I)/G(S)/G(T) subunit beta-1 [K04536]
* GNB2 (115846800): guanine nucleotide-binding protein G(I)/G(S)/G(T) subunit beta-2 [K04537]
* GNB4 (115856659): guanine nucleotide-binding protein subunit beta-4 [K04538]
* GNB5 (115864751): guanine nucleotide-binding protein subunit beta-5 [K04539]
* GNG3 (115840632): guanine nucleotide-binding protein G(I)/G(S)/G(O) subunit gamma-3 [K04540]
* GNG4 (115843514): guanine nucleotide-binding protein G(I)/G(S)/G(O) subunit gamma-4 [K04541]
* GNG5 (115858310): guanine nucleotide-binding protein G(I)/G(S)/G(O) subunit gamma-5 [K04542]
* GNG7 (115846726): guanine nucleotide-binding protein G(I)/G(S)/G(O) subunit gamma-7 [K04543]
* GNG8 (115862262): guanine nucleotide-binding protein G(I)/G(S)/G(O) subunit gamma-8 [K04544]
* GNG10 (115854589): guanine nucleotide-binding protein G(I)/G(S)/G(O) subunit gamma-10 [K04545]
* 115853693: guanine nucleotide-binding protein G(I)/G(S)/G(O) subunit gamma-11 [K04546]
* GNG13 (115861461): guanine nucleotide-binding protein G(I)/G(S)/G(O) subunit gamma-13 [K04547]
* 115853512: guanine nucleotide-binding protein G(T) subunit gamma-T1 [K04548]
* GNGT2 (115843661): guanine nucleotide-binding protein G(I)/G(S)/G(O) subunit gamma-T2 [K04549]
* GNAI1 (115840856): guanine nucleotide-binding protein G(i) subunit alpha [K04630]
* GNAI2 (115858889): guanine nucleotide-binding protein G(i) subunit alpha [K04630]
* GNAI3 (115859697): guanine nucleotide-binding protein G(i) subunit alpha [K04630]
* GNAS (115844532): guanine nucleotide-binding protein G(s) subunit alpha [K04632]
* 138842343: guanine nucleotide-binding protein G(s) subunit alpha [K04632]
* GNAL (115842024): guanine nucleotide-binding protein G(olf) subunit alpha [K04633]
* GNAQ (115863786): guanine nucleotide-binding protein G(q) subunit alpha [K04634]
* SCN1A (115850993): voltage-gated sodium channel type I alpha [K04833]
* CACNA1B (115842847): voltage-dependent calcium channel N type alpha-1B [K04849]
* CACNA1C (115841104): voltage-dependent calcium channel L type alpha-1C [K04850]
* CACNA1D (115858982): voltage-dependent calcium channel L type alpha-1D [K04851]
* ITPR1 (115859112): inositol 1,4,5-triphosphate receptor type 1 [K04958]
* ITPR2 (115839157): inositol 1,4,5-triphosphate receptor type 2 [K04959]
* KCNJ3 (115851046): potassium inwardly-rectifying channel subfamily J member 3 [K04997]
* KCNJ5 (115844186): potassium inwardly-rectifying channel subfamily J member 5 [K04999]
* KCNJ6 (115865870): potassium inwardly-rectifying channel subfamily J member 6 [K05000]
* KCNJ9 (115844839): potassium inwardly-rectifying channel subfamily J member 9 [K05002]
* SLC6A3 (115853178): solute carrier family 6 (neurotransmitter transporter, dopamine) member 3 [K05036]
* GRIA1 (115840796): glutamate receptor 1 [K05197]
* GRIA2 (115858145): glutamate receptor 2 [K05198]
* GRIA3 (115846296): glutamate receptor 3 [K05199]
* GRIA4 (115841684): glutamate receptor 4 [K05200]
* GRIN2A (115867575): glutamate receptor ionotropic, NMDA 2A [K05209]
* GRIN2B (115844340): glutamate receptor ionotropic, NMDA 2B [K05210]
* DRD5 (115857355): dopamine receptor D5 [K05840]
* PLCB3 (115840589): (RefSeq) 1-phosphatidylinositol 4,5-bisphosphate phosphodiesterase beta-3 [K05858; EC 3.1.4.11]
* PLCB2 (115845249): (RefSeq) 1-phosphatidylinositol 4,5-bisphosphate phosphodiesterase beta-2 isoform X1 [K05858; EC 3.1.4.11]
* PLCB4 (115861605): (RefSeq) 1-phosphatidylinositol 4,5-bisphosphate phosphodiesterase beta-4 isoform X1 [K05858; EC 3.1.4.11]
* PLCB1 (115861608): (RefSeq) 1-phosphatidylinositol 4,5-bisphosphate phosphodiesterase beta-1 isoform X1 [K05858; EC 3.1.4.11]
* CREB1 (115851483): cyclic AMP-responsive element-binding protein 1 [K05870]
* PPP1CA (115840460): serine/threonine-protein phosphatase PP1 catalytic subunit [K06269; EC 3.1.3.16]
* PPP1CB (115854172): serine/threonine-protein phosphatase PP1 catalytic subunit [K06269; EC 3.1.3.16]
* PPP1CC (115855278): serine/threonine-protein phosphatase PP1 catalytic subunit [K06269; EC 3.1.3.16]
* ADCY5 (115854405): adenylate cyclase 5 [K08045; EC 4.6.1.1]
* SLC18A1 (115840090): MFS transporter, DHA1 family, solute carrier family 18 (vesicular amine transporter), member A1/2 [K08155]
* SLC18A2 (115843404): MFS transporter, DHA1 family, solute carrier family 18 (vesicular amine transporter), member A1/2 [K08155]
* GSK3A (115862381): glycogen synthase kinase 3 alpha [K08822; EC 2.7.11.26]
* CREB5 (115853780): cyclic AMP-responsive element-binding protein 5 [K09047]
* CREB3L4 (115844587): cyclic AMP-responsive element-binding protein 3 [K09048]
* CREB3L2 (115851727): cyclic AMP-responsive element-binding protein 3 [K09048]
* CREB3L1 (115857496): cyclic AMP-responsive element-binding protein 3 [K09048]
* CREB3L3 (115865034): cyclic AMP-responsive element-binding protein 3 [K09048]
* CREB3 (115867833): cyclic AMP-responsive element-binding protein 3 [K09048]
* ATF6B (115849419): cyclic AMP-dependent transcription factor ATF-6 beta [K09049]
* KIF5B (115839989): (RefSeq) kinesin-1 heavy chain [K10396; EC 5.6.1.3]
* KIF5C (115851074): (RefSeq) kinesin heavy chain [K10396; EC 5.6.1.3]
* KIF5A (115858555): (RefSeq) kinesin heavy chain isoform X1 [K10396; EC 5.6.1.3]
* PPP2R3B (115842414): serine/threonine-protein phosphatase 2A regulatory subunit B'' [K11583]
* PPP2R3C (115852213): serine/threonine-protein phosphatase 2A regulatory subunit B'' [K11583]
* PPP2R3A (115862067): serine/threonine-protein phosphatase 2A regulatory subunit B'' [K11583]
* PPP2R5B (115840568): serine/threonine-protein phosphatase 2A regulatory subunit B' [K11584]
* PPP2R5E (115852377): serine/threonine-protein phosphatase 2A regulatory subunit B' [K11584]
* PPP2R5D (115860674): serine/threonine-protein phosphatase 2A regulatory subunit B' [K11584]
* PPP2R5A (115861822): serine/threonine-protein phosphatase 2A regulatory subunit B' [K11584]
* PPP2R5C (115867227): serine/threonine-protein phosphatase 2A regulatory subunit B' [K11584]
* CALY (115839877): (RefSeq) neuron-specific vesicular protein calcyon isoform X1 [K15493]
* PPP1R1B (115843731): protein phosphatase 1 regulatory subunit 1B [K15494]
* PRKCB (115861107): classical protein kinase C beta type [K19662; EC 2.7.11.13]
* PRKCG (115847731): classical protein kinase C gamma type [K19663; EC 2.7.11.13]
